glucosylglycerol biosynthesis in Roseitalea porphyridii
Subsystem of Roseitalea-porphyridii (paromita98/RECONSTRUCTION-OF-GENOME-SCALE-METABOLIC-MODEL), a genome-scale metabolic model of Roseitalea porphyridii. It holds 7 reactions and 2 genes.

- H+ + NADH + Glycerone-phosphate => NAD + Glycerol-3-phosphate in the cytosol. sn-Glycerol-3-phosphate:NAD+ 2-oxidoreductase (EC 1.1.1.94), encoded by NZ_CP036532_1_3461077_3462036.
- H+ + NADPH + Glycerone-phosphate => NADP + Glycerol-3-phosphate in the cytosol. sn-Glycerol-3-phosphate:NADP+ 2-oxidoreductase (EC 1.1.1.94), encoded by NZ_CP036532_1_3461077_3462036.
- Glucose-1-phosphate <=> D-glucose-6-phosphate in the cytosol. alpha-D-Glucose 1-phosphate 1,6-phosphomutase (EC 5.4.2.2, 2.7.5.1), no gene assigned.
- Ribose 1-phosphate <=> ribose-5-phosphate in the cytosol. D-Ribose 1,5-phosphomutase (EC 5.4.2.7, 2.7.5.6), encoded by NZ_CP036532_1_697046_695862.
- alpha-D-Hexose 1-phosphate <=> alpha-D-Hexose 6-phosphate in the cytosol. alpha-D-Hexose 1-phosphate 1,6-phosphomutase (EC 5.4.2.2, 2.7.5.1), no gene assigned.
- Glucose-1-phosphate <=> beta-D-Glucose 6-phosphate in the cytosol. alpha-D-glucose 1,6-phosphomutase (EC 5.4.2.2, 2.7.5.1), no gene assigned.
- Ribose 1-phosphate <=> alpha-D-Ribose 5-phosphate in the cytosol. D-Ribose 1,5-phosphomutase (EC 5.4.2.7, 2.7.5.6), encoded by NZ_CP036532_1_697046_695862.

Genes: NZ_CP036532_1_3461077_3462036, NZ_CP036532_1_697046_695862